Cell cycle organisation > DNA replication > elongation
Lupinus albus, MapMan bin assignment (PLAZA 5.0)

Identifier: 13.2.3
Parent bin: Cell cycle organisation > DNA replication
Child terms with annotated genes: Cell cycle organisation > DNA replication > elongation > DNA polymerase alpha complex (4); Cell cycle organisation > DNA replication > elongation > DNA polymerase delta complex (5); Cell cycle organisation > DNA replication > elongation > DNA polymerase epsilon complex (4); Cell cycle organisation > DNA replication > elongation > DNA-tracking platform (7); Cell cycle organisation > DNA replication > elongation > single-stranded-DNA binding RPA complex (9)

Cell cycle organisation > DNA replication > elongation > DNA polymerase alpha complex (4):
Lalb_Chr07g0187001, Lalb_Chr09g0323231, Lalb_Chr16g0376971, Lalb_Chr04g0262801

Cell cycle organisation > DNA replication > elongation > DNA polymerase delta complex (5):
- Lalb_Chr07g0189121
- Lalb_Chr15g0079011
- Lalb_Chr20g0109181
- Lalb_Chr23g0272641
- Lalb_Chr25g0285731

Cell cycle organisation > DNA replication > elongation > DNA polymerase epsilon complex (4):
Lalb_Chr19g0136451, Lalb_Chr19g0136661, Lalb_Chr22g0353701, Lalb_Chr22g0353691

Cell cycle organisation > DNA replication > elongation > DNA-tracking platform (7):
- Lalb_Chr18g0050611
- Lalb_Chr01g0005801
- Lalb_Chr11g0065951
- Lalb_Chr09g0333241
- Lalb_Chr02g0157371
- Lalb_Chr15g0082601
- Lalb_Chr08g0241231

Cell cycle organisation > DNA replication > elongation > single-stranded-DNA binding RPA complex (9):
Lalb_Chr07g0180521, Lalb_Chr08g0232511, Lalb_Chr12g0197221, Lalb_Chr13g0302831, Lalb_Chr14g0362241, Lalb_Chr16g0380751, Lalb_Chr21g0309181, Lalb_Chr24g0402451, Lalb_Chr25g0288301
